Cell cycle organisation > cytokinesis > preprophase microtubule organization > microtubule orientation regulator (CLASP)
Brassica oleracea, MapMan bin assignment (PLAZA 5.0)

Identifier: 13.4.1.4
Parent bin: Cell cycle organisation > cytokinesis > preprophase microtubule organization

Genes assigned to this bin (2):
- BolC7t40536H
- BolC9t54414H
